L-isoleucine biosynthesis in Natrialba magadii ATCC 43099

Class: Amino-acid biosynthesis. Proteins placed by automatic annotation (unreviewed entries).

Sub-pathway: L-isoleucine from 2-oxobutanoate
Step 1 of 4: acetolactate synthase (EC 2.2.1.6). Genes: ilvB1 (Nmag_0905, D3SQK1)
  2 pyruvate + H(+) = (2S)-2-acetolactate + CO2 [RHEA:25249]
Step 2 of 4: ketol-acid reductoisomerase (NADP(+)) (EC 1.1.1.86); ketol-acid reductoisomerase [NAD(P)(+)] (EC 1.1.1.383); ketol-acid reductoisomerase (NAD(+)) (EC 1.1.1.382). Genes: ilvC (Nmag_0903, D3SQJ9)
  (2R)-2,3-dihydroxy-3-methylbutanoate + NADP(+) = (2S)-2-acetolactate + NADPH + H(+) [RHEA:22068]
  (2R,3R)-2,3-dihydroxy-3-methylpentanoate + NADP(+) = (S)-2-ethyl-2-hydroxy-3-oxobutanoate + NADPH + H(+) [RHEA:13493]
  (2R)-2,3-dihydroxy-3-methylbutanoate + NAD(+) = (2S)-2-acetolactate + NADH + H(+) [RHEA:30627]
Step 3 of 4: dihydroxy-acid dehydratase (EC 4.2.1.9). Genes: ilvD (Nmag_0624, D3SYU9)
  (2R)-2,3-dihydroxy-3-methylbutanoate = 3-methyl-2-oxobutanoate + H2O [RHEA:24809]
  (2R,3R)-2,3-dihydroxy-3-methylpentanoate = (S)-3-methyl-2-oxopentanoate + H2O [RHEA:27694]
Step 4 of 4: branched-chain-amino-acid transaminase (EC 2.6.1.42). Genes: ilvE (Nmag_0947, D3SQP3)
  L-isoleucine + 2-oxoglutarate = (S)-3-methyl-2-oxopentanoate + L-glutamate [RHEA:24801]
  L-leucine + 2-oxoglutarate = 4-methyl-2-oxopentanoate + L-glutamate [RHEA:18321]
  L-valine + 2-oxoglutarate = 3-methyl-2-oxobutanoate + L-glutamate [RHEA:24813]

Not placed at a step:
Other members. Genes: ilvN (Nmag_0904, D3SQK0), ilvA1 (Nmag_1474, D3STN4)
